Organism: Ananas comosus
Source: MapMan bin assignment (PLAZA 5.0)

Genes assigned to this bin (2):
- Aco017242
- Aco016022

MapMan bin: Solute transport > carrier-mediated transport > maltose transporter (MEX)
Identifier: 24.2.14
Parent bin: Solute transport > carrier-mediated transport
